Regulon: Lus10007318.g targets
Species: Linum usitatissimum
Database: PlantRegMap
Method: promoter scan with the factor's binding motif, no further support

Genes with the motif in their promoter (467):
Lus10000349.g, Lus10000439.g, Lus10000492.g, Lus10000507.g, Lus10000561.g, Lus10000589.g, Lus10000706.g, Lus10000878.g, Lus10000913.g, Lus10000931.g, Lus10001152.g, Lus10001157.g, Lus10001183.g, Lus10001226.g, Lus10001309.g, Lus10001357.g, Lus10001402.g, Lus10001408.g, Lus10001515.g, Lus10001529.g, Lus10001595.g, Lus10001606.g, Lus10001677.g, Lus10001700.g, Lus10001903.g,
Lus10001907.g, Lus10002042.g, Lus10002210.g, Lus10002227.g, Lus10002397.g, Lus10002599.g, Lus10002612.g, Lus10002803.g, Lus10003002.g, Lus10003098.g, Lus10003150.g, Lus10003155.g, Lus10003297.g, Lus10003391.g, Lus10003392.g, Lus10003443.g, Lus10003774.g, Lus10003795.g, Lus10003901.g, Lus10004058.g, Lus10004063.g, Lus10004074.g, Lus10004210.g, Lus10004370.g, Lus10004414.g,
Lus10004430.g, Lus10004458.g, Lus10004583.g, Lus10004700.g, Lus10004763.g, Lus10004878.g, Lus10004978.g, Lus10005019.g, Lus10005029.g, Lus10005043.g, Lus10005185.g, Lus10005201.g, Lus10005228.g, Lus10005447.g, Lus10005472.g, Lus10005473.g, Lus10005497.g, Lus10005498.g, Lus10005552.g, Lus10005560.g, Lus10005599.g, Lus10005992.g, Lus10006121.g, Lus10006399.g, Lus10006476.g,
Lus10006737.g, Lus10006828.g, Lus10007149.g, Lus10007159.g, Lus10007246.g, Lus10007413.g, Lus10007416.g, Lus10007461.g, Lus10007579.g, Lus10007613.g, Lus10007621.g, Lus10007790.g, Lus10007828.g, Lus10007935.g, Lus10007990.g, Lus10008005.g, Lus10008116.g, Lus10008170.g, Lus10008367.g, Lus10008493.g, Lus10008599.g, Lus10008674.g, Lus10008738.g, Lus10008768.g, Lus10008819.g,
Lus10008820.g, Lus10008922.g, Lus10008923.g, Lus10009039.g, Lus10009041.g, Lus10009389.g, Lus10009672.g, Lus10009677.g, Lus10009912.g, Lus10009913.g, Lus10010371.g, Lus10010375.g, Lus10010400.g, Lus10010420.g, Lus10010490.g, Lus10010725.g, Lus10010765.g, Lus10010807.g, Lus10011006.g, Lus10011028.g, Lus10011213.g, Lus10011734.g, Lus10011843.g, Lus10011907.g, Lus10011915.g,
Lus10012125.g, Lus10012130.g, Lus10012152.g, Lus10012167.g, Lus10012300.g, Lus10012333.g, Lus10012394.g, Lus10012410.g, Lus10012446.g, Lus10012549.g, Lus10012820.g, Lus10012865.g, Lus10012866.g, Lus10012867.g, Lus10012882.g, Lus10013074.g, Lus10013113.g, Lus10013119.g, Lus10013275.g, Lus10013313.g, Lus10013607.g, Lus10013775.g, Lus10013797.g, Lus10013985.g, Lus10014019.g,
Lus10014085.g, Lus10014129.g, Lus10014251.g, Lus10014456.g, Lus10014522.g, Lus10014622.g, Lus10014691.g, Lus10014698.g, Lus10014734.g, Lus10014964.g, Lus10015006.g, Lus10015126.g, Lus10015130.g, Lus10015147.g, Lus10015204.g, Lus10015217.g, Lus10015240.g, Lus10015363.g, Lus10015479.g, Lus10015650.g, Lus10016049.g, Lus10016077.g, Lus10016088.g, Lus10016090.g, Lus10016159.g,
Lus10016196.g, Lus10016223.g, Lus10016293.g, Lus10016312.g, Lus10016333.g, Lus10016410.g, Lus10016477.g, Lus10016519.g, Lus10016550.g, Lus10016558.g, Lus10016859.g, Lus10016891.g, Lus10017098.g, Lus10017240.g, Lus10017326.g, Lus10017589.g, Lus10017678.g, Lus10017687.g, Lus10017729.g, Lus10017873.g, Lus10017947.g, Lus10018192.g, Lus10018400.g, Lus10018449.g, Lus10018467.g,
Lus10018565.g, Lus10018724.g, Lus10018850.g, Lus10019020.g, Lus10019038.g, Lus10019206.g, Lus10019312.g, Lus10019363.g, Lus10019506.g, Lus10019613.g, Lus10019697.g, Lus10019739.g, Lus10019811.g, Lus10019898.g, Lus10019916.g, Lus10020087.g, Lus10020091.g, Lus10020176.g, Lus10020540.g, Lus10020815.g, Lus10020922.g, Lus10020976.g, Lus10020992.g, Lus10021101.g, Lus10021143.g,
Lus10021149.g, Lus10021150.g, Lus10021160.g, Lus10021244.g, Lus10021292.g, Lus10021405.g, Lus10021468.g, Lus10021546.g, Lus10021731.g, Lus10021768.g, Lus10021819.g, Lus10021851.g, Lus10022050.g, Lus10022263.g, Lus10022443.g, Lus10022829.g, Lus10022836.g, Lus10022839.g, Lus10023055.g, Lus10023157.g, Lus10023189.g, Lus10023211.g, Lus10023423.g, Lus10023424.g, Lus10023533.g,
Lus10023638.g, Lus10023713.g, Lus10023746.g, Lus10023790.g, Lus10023795.g, Lus10023893.g, Lus10023981.g, Lus10024225.g, Lus10024409.g, Lus10024460.g, Lus10024572.g, Lus10024590.g, Lus10024597.g, Lus10024680.g, Lus10024868.g, Lus10024921.g, Lus10025005.g, Lus10025103.g, Lus10025112.g, Lus10025265.g, Lus10025427.g, Lus10025475.g, Lus10025487.g, Lus10025560.g, Lus10025728.g,
Lus10025803.g, Lus10025931.g, Lus10025946.g, Lus10026173.g, Lus10026262.g, Lus10026362.g, Lus10026390.g, Lus10026453.g, Lus10026729.g, Lus10026757.g, Lus10026822.g, Lus10026849.g, Lus10026921.g, Lus10026924.g, Lus10026960.g, Lus10026981.g, Lus10027019.g, Lus10027074.g, Lus10027236.g, Lus10027303.g, Lus10027373.g, Lus10027462.g, Lus10027516.g, Lus10027517.g, Lus10027587.g,
Lus10027801.g, Lus10027814.g, Lus10027875.g, Lus10028106.g, Lus10028231.g, Lus10028414.g, Lus10028415.g, Lus10028451.g, Lus10028475.g, Lus10028535.g, Lus10028810.g, Lus10028919.g, Lus10028948.g, Lus10029034.g, Lus10029115.g, Lus10029170.g, Lus10029213.g, Lus10029434.g, Lus10029456.g, Lus10029692.g, Lus10029816.g, Lus10029941.g, Lus10029977.g, Lus10030298.g, Lus10030380.g,
Lus10030465.g, Lus10030548.g, Lus10030569.g, Lus10030619.g, Lus10030762.g, Lus10030870.g, Lus10030905.g, Lus10031020.g, Lus10031081.g, Lus10031334.g, Lus10031444.g, Lus10031506.g, Lus10031547.g, Lus10031700.g, Lus10031961.g, Lus10032005.g, Lus10032062.g, Lus10032063.g, Lus10032089.g, Lus10032227.g, Lus10032234.g, Lus10032305.g, Lus10032409.g, Lus10032499.g, Lus10032555.g,
Lus10032671.g, Lus10032678.g, Lus10032939.g, Lus10032999.g, Lus10033037.g, Lus10033130.g, Lus10033230.g, Lus10033457.g, Lus10033646.g, Lus10034023.g, Lus10034033.g, Lus10034127.g, Lus10034167.g, Lus10034295.g, Lus10034504.g, Lus10034510.g, Lus10034539.g, Lus10034575.g, Lus10034602.g, Lus10034659.g, Lus10034883.g, Lus10034902.g, Lus10034961.g, Lus10034979.g, Lus10035015.g,
Lus10035016.g, Lus10035034.g, Lus10035035.g, Lus10035142.g, Lus10035214.g, Lus10035276.g, Lus10035474.g, Lus10035734.g, Lus10035802.g, Lus10035976.g, Lus10036022.g, Lus10036055.g, Lus10036219.g, Lus10036459.g, Lus10036537.g, Lus10036672.g, Lus10036730.g, Lus10036843.g, Lus10037068.g, Lus10037166.g, Lus10037200.g, Lus10037222.g, Lus10037318.g, Lus10037475.g, Lus10037509.g,
Lus10037578.g, Lus10037652.g, Lus10037667.g, Lus10037675.g, Lus10037741.g, Lus10037756.g, Lus10037820.g, Lus10037967.g, Lus10038059.g, Lus10038155.g, Lus10038216.g, Lus10038251.g, Lus10038395.g, Lus10038416.g, Lus10038500.g, Lus10038790.g, Lus10038834.g, Lus10038845.g, Lus10038885.g, Lus10039008.g, Lus10039134.g, Lus10039160.g, Lus10039285.g, Lus10039297.g, Lus10039346.g,
Lus10039408.g, Lus10039442.g, Lus10039448.g, Lus10039482.g, Lus10039483.g, Lus10039593.g, Lus10039733.g, Lus10039972.g, Lus10040266.g, Lus10040357.g, Lus10040372.g, Lus10040469.g, Lus10040513.g, Lus10040514.g, Lus10040528.g, Lus10040540.g, Lus10040678.g, Lus10040823.g, Lus10040826.g, Lus10040891.g, Lus10041241.g, Lus10041476.g, Lus10041561.g, Lus10041594.g, Lus10041868.g,
Lus10041869.g, Lus10041938.g, Lus10041961.g, Lus10042075.g, Lus10042158.g, Lus10042175.g, Lus10042295.g, Lus10042518.g, Lus10042658.g, Lus10042730.g, Lus10042731.g, Lus10042881.g, Lus10042935.g, Lus10042996.g, Lus10043040.g, Lus10043458.g, Lus10043478.g
